A KEGG organism pathway
Organism: Anaerocellum diazotrophicum (Prokaryotes > Bacteria > other Bacillota > Caldicellulosiruptor)
Genes are placed on KEGG's reference pathway by orthology. The organism may not use every step.
Only part of this genome's gene assignments is listed here.

[Reactions]
* Digalactosylceramide => Galactosylceramide. Digalactosylceramide + H2O <=> Galactosylceramide + D-Galactose (R04019, EC 3.2.1.22). Catalysed by alpha-galactosidase: CaldiYA01_13940; alpha-galactosidase: CaldiYA01_19810.
* Glucosylceramide => N-Acylsphingosine. Glucosylceramide + H2O <=> D-Glucose + N-Acylsphingosine (R01498, EC 3.2.1.45). Catalysed by glucosylceramidase: srfJ (CaldiYA01_00800).
* Lactosylceramide => Glucosylceramide. Lactosylceramide + H2O <=> Glucosylceramide + D-Galactose (R03355, EC 3.2.1.23). Catalysed by beta-galactosidase: lacZ_1 (CaldiYA01_01380), lacZ_2 (CaldiYA01_01540), CaldiYA01_16150, CaldiYA01_20450.
* Gangliotriaosylceramide-II3 sulfate => Lactosylceramide sulfate. Gangliotriaosylceramide-II3 sulfate + H2O <=> Lactosylceramide sulfate + N-Acetyl-D-galactosamine (R12963, EC 3.2.1.52). Catalysed by hexosaminidase: CaldiYA01_00690.
* Globoside => alpha-D-Galactosyl-(1->4)-beta-D-galactosyl-(1->4)-beta-D-glucosyl-(1<->1)-ceramide. alpha-D-Galactosyl-(1->4)-beta-D-galactosyl-(1->4)-beta-D-glucosyl-(1<->1)-ceramide + N-Acetyl-D-galactosamine <=> Globoside + H2O (R04184, EC 3.2.1.52). Catalysed by hexosaminidase: CaldiYA01_00690.
* alpha-D-Galactosyl-(1->4)-beta-D-galactosyl-(1->4)-beta-D-glucosyl-(1<->1)-ceramide => Lactosylceramide. alpha-D-Galactosyl-(1->4)-beta-D-galactosyl-(1->4)-beta-D-glucosyl-(1<->1)-ceramide + H2O <=> D-Galactose + Lactosylceramide (R03618, EC 3.2.1.22). Catalysed by alpha-galactosidase: CaldiYA01_13940; alpha-galactosidase: CaldiYA01_19810.
* N-Acetyl-D-galactosaminyl-(N-acetylneuraminyl)-D-galactosyl-D-glucosylceramide => GM3. N-Acetyl-D-galactosaminyl-(N-acetylneuraminyl)-D-galactosyl-D-glucosylceramide + H2O <=> GM3 + N-Acetyl-D-galactosamine (R04586, EC 3.2.1.52). Catalysed by hexosaminidase: CaldiYA01_00690.
* GA2 => Lactosylceramide. GA2 + H2O <=> Lactosylceramide + N-Acetyl-D-galactosamine (R03492, EC 3.2.1.52). Catalysed by hexosaminidase: CaldiYA01_00690.
* D-Glucosylsphingosine => Sphingosine. D-Glucosylsphingosine + H2O <=> D-Glucose + Sphingosine (R13178, EC 3.2.1.45). Catalysed by glucosylceramidase: srfJ.

Name of this pathway: Sphingolipid metabolism - Anaerocellum diazotrophicum
KEGG pathway cdia00600
Class: Metabolism > Lipid metabolism
